A KEGG organism pathway
Organism: Streptomyces formicae (Prokaryotes > Bacteria > Actinomycetota > Streptomyces)
Projected from a reference pathway through KEGG orthologs, so not all of it need apply to this organism.

Reaction sequence 1:
1. L-Glutamate => 4-Aminobutanoate. L-Glutamate <=> 4-Aminobutanoate + CO2 (R00261, EC 4.1.1.15). Catalysed by glutamate decarboxylase: KY5_7757.
2. 4-Aminobutanoate <=> Succinate semialdehyde. 4-Aminobutanoate + 2-Oxoglutarate <=> Succinate semialdehyde + L-Glutamate (R01648, EC 2.6.1.19). Catalysed by 4-aminobutyrate aminotransferase: KY5_6702; 4-aminobutyrate aminotransferase / (S)-3-amino-2-methylpropionate transaminase / 5-aminovalerate transaminase: KY5_5831c. Alternatively: 4-Aminobutanoate + Pyruvate <=> Succinate semialdehyde + L-Alanine (R10178, EC 2.6.1.96). Catalysed by 4-aminobutyrate---pyruvate transaminase: KY5_0302.
3. Succinate semialdehyde => Succinate. Succinate semialdehyde + NAD+ + H2O <=> Succinate + NADH + H+ (R00713, EC 1.2.1.16). Catalysed by succinate-semialdehyde dehydrogenase / glutarate-semialdehyde dehydrogenase: KY5_4868, KY5_6645c, KY5_7320c. Alternatively: Succinate semialdehyde + NADP+ + H2O <=> Succinate + NADPH + H+ (R00714, EC 1.2.1.16, 1.2.1.79). Catalysed by succinate-semialdehyde dehydrogenase / glutarate-semialdehyde dehydrogenase: KY5_4868, KY5_6645c, KY5_7320c.

Reaction sequence 2 (genes listed for only part of it):
1. Acetyl-CoA <=> Acetoacetyl-CoA. 2 Acetyl-CoA <=> CoA + Acetoacetyl-CoA (R00238, EC 2.3.1.9). Catalysed by acetyl-CoA C-acetyltransferase: KY5_3277, KY5_4612, KY5_5517, KY5_7097, KY5_7681.
2. Acetoacetyl-CoA + Acetyl-CoA => (S)-3-Hydroxy-3-methylglutaryl-CoA. (S)-3-Hydroxy-3-methylglutaryl-CoA + CoA <=> Acetyl-CoA + H2O + Acetoacetyl-CoA (R01978, EC 2.3.3.10). Catalysed by hydroxymethylglutaryl-CoA synthase: KY5_0602c.
3. (S)-3-Hydroxy-3-methylglutaryl-CoA => Acetoacetate + Acetyl-CoA. (S)-3-Hydroxy-3-methylglutaryl-CoA <=> Acetyl-CoA + Acetoacetate (R01360, EC 4.1.3.4). Catalysed by hydroxymethylglutaryl-CoA lyase: KY5_2918.
4. Acetoacetate <=> (R)-3-Hydroxybutanoate. (R)-3-Hydroxybutanoate + NAD+ <=> Acetoacetate + NADH + H+ (R01361, EC 1.1.1.30). Catalysed by 3-hydroxybutyrate dehydrogenase: KY5_6970.
5. From the product of step 3: Acetoacetate => Acetone. Reaction R01366. No gene is listed for this step.

Further reactions:
  Acetoacetate <=> Acetoacetyl-CoA. Succinyl-CoA + Acetoacetate <=> Succinate + Acetoacetyl-CoA (R00410, EC 2.8.3.5). Catalysed by 3-oxoacid CoA-transferase subunit A: KY5_7044c, KY5_7345c; 3-oxoacid CoA-transferase subunit B: KY5_7043c, KY5_7344c.
  Acetoacetate => Acetoacetyl-CoA. ATP + Acetoacetate + CoA <=> AMP + Diphosphate + Acetoacetyl-CoA (R01357, EC 6.2.1.16). Catalysed by acetoacetyl-CoA synthetase: KY5_1122c.
  Succinate <=> Fumarate. Quinone + Succinate <=> Hydroquinone + Fumarate (R02164, EC 1.3.5.1). Catalysed by succinate dehydrogenase flavoprotein subunit: KY5_4959c, KY5_5206c, KY5_7431; succinate dehydrogenase iron-sulfur subunit: KY5_4958c, KY5_5205c, KY5_7432; succinate dehydrogenase cytochrome b subunit: KY5_4961c, KY5_7430; succinate dehydrogenase membrane anchor subunit: KY5_4960c.
  (R)-Malate <=> Pyruvate. (R)-Malate + NAD+ <=> Pyruvate + CO2 + NADH + H+ (R00215, EC 1.1.1.83). Catalysed by tartrate dehydrogenase/decarboxylase / D-malate dehydrogenase: KY5_0979.
  Pyruvate => Acetyl-CoA. Acetyl-CoA + Formate <=> CoA + Pyruvate (R00212, EC 2.3.1.54). Catalysed by formate C-acetyltransferase: KY5_3395c.
  Pyruvate => (S)-2-Acetolactate. (S)-2-Acetolactate + CO2 <=> 2 Pyruvate (R00226, EC 2.2.1.6). Catalysed by acetolactate synthase I/II/III large subunit: KY5_1486, KY5_1529, KY5_2907c, KY5_5671; acetolactate synthase I/III small subunit: KY5_5672.
  Diacetyl => (S)-Acetoin. Diacetyl + NADH + H+ <=> (S)-Acetoin + NAD+ (R09078, EC 1.1.1.304). Catalysed by meso-butanediol dehydrogenase / (S,S)-butanediol dehydrogenase / diacetyl reductase: KY5_7981c.
  (S)-Acetoin <=> (S,S)-Butane-2,3-diol. (S,S)-Butane-2,3-diol + NAD+ <=> (S)-Acetoin + NADH + H+ (R03707, EC 1.1.1.76). Catalysed by meso-butanediol dehydrogenase / (S,S)-butanediol dehydrogenase / diacetyl reductase: KY5_7981c.
  Pyruvate => Acetyl-CoA. 2 Reduced ferredoxin + Acetyl-CoA + CO2 + 2 H+ <=> 2 Oxidized ferredoxin + Pyruvate + CoA (R01196, EC 1.2.7.11). Catalysed by 2-oxoglutarate/2-oxoacid ferredoxin oxidoreductase subunit alpha: KY5_4744c; 2-oxoglutarate/2-oxoacid ferredoxin oxidoreductase subunit beta: KY5_4743c.
  Butanal => Butanoyl-CoA. Butanal + CoA + NAD+ <=> Butanoyl-CoA + NADH + H+ (R01172, EC 1.2.1.10). Catalysed by acetaldehyde dehydrogenase / alcohol dehydrogenase: KY5_1622c.
  Crotonoyl-CoA => Butanoyl-CoA. Butanoyl-CoA + NAD+ <=> Crotonoyl-CoA + NADH + H+ (R01171, EC 1.3.1.44). Catalysed by enoyl-[acyl-carrier protein] reductase / trans-2-enoyl-CoA reductase (NAD+): KY5_6735.
  Crotonoyl-CoA <=> (S)-3-Hydroxybutanoyl-CoA. (S)-3-Hydroxybutanoyl-CoA <=> Crotonoyl-CoA + H2O (R03026, EC 4.2.1.17). Catalysed by enoyl-CoA hydratase: KY5_5599; 3-hydroxyacyl-CoA dehydrogenase / enoyl-CoA hydratase / 3-hydroxybutyryl-CoA epimerase: KY5_7098.
  (S)-3-Hydroxybutanoyl-CoA <=> Acetoacetyl-CoA. (S)-3-Hydroxybutanoyl-CoA + NAD+ <=> Acetoacetyl-CoA + NADH + H+ (R01975, EC 1.1.1.35). Catalysed by 3-hydroxyacyl-CoA dehydrogenase / enoyl-CoA hydratase / 3-hydroxybutyryl-CoA epimerase: KY5_7098.
  (S)-3-Hydroxybutanoyl-CoA <=> Acetoacetyl-CoA. (S)-3-Hydroxybutanoyl-CoA + NADP+ <=> Acetoacetyl-CoA + NADPH + H+ (R01976, EC 1.1.1.157). Catalysed by 3-hydroxybutyryl-CoA dehydrogenase: KY5_1386, KY5_4117, KY5_5502, KY5_6789c, KY5_7819c.
  (S)-3-Hydroxybutanoyl-CoA <=> (R)-3-Hydroxybutanoyl-CoA (R03276, EC 5.1.2.3). Catalysed by 3-hydroxyacyl-CoA dehydrogenase / enoyl-CoA hydratase / 3-hydroxybutyryl-CoA epimerase: KY5_7098.
  Crotonoyl-CoA => Butanoyl-CoA. Butanoyl-CoA + NADP+ <=> Crotonoyl-CoA + NADPH + H+ (R09738, EC 1.3.1.86). Catalysed by crotonyl-CoA reductase: KY5_6787c, KY5_7834.
  Maleic acid <=> Fumarate (R01087, EC 5.2.1.1). Catalysed by maleate isomerase: KY5_2968c.
  meso-2,3-Butanediol <=> (R)-Acetoin. meso-2,3-Butanediol + NAD+ <=> (R)-Acetoin + NADH + H+ (R10505, EC 1.1.1.-). Catalysed by meso-butanediol dehydrogenase / (S,S)-butanediol dehydrogenase / diacetyl reductase: KY5_7981c.

Compounds on the reference map, across all species:
Pyruvate; Acetyl-CoA; L-Glutamate; 2-Oxoglutarate; Succinate; Succinyl-CoA; Fumarate; Methanol; Butanoyl-CoA; Acetoacetate; Acetone; Succinate semialdehyde; Butanoic acid; Acetoacetyl-CoA; 4-Aminobutanoate; (S)-3-Hydroxy-3-methylglutaryl-CoA; (R)-Malate; Diacetyl; (R)-Acetoin; Crotonoyl-CoA; 4-Hydroxybutanoic acid; (R)-3-Hydroxybutanoate; (S)-3-Hydroxybutanoyl-CoA; Maleic acid; Butanal; (S)-Acetoin; Propan-2-ol; Vinylacetyl-CoA; Glutaconyl-1-CoA; Butanoylphosphate; 2-Hydroxyglutarate; (R,R)-Butane-2,3-diol; (S,S)-Butane-2,3-diol; 2-Hydroxyglutaryl-CoA; (R)-3-Hydroxybutanoyl-CoA; (R)-3-((R)-3-Hydroxybutanoyloxy)butanoate; (S)-2-Acetolactate; 1-Butanol; Poly-beta-hydroxybutyrate; 3-Butynoate; 3-Butyn-1-al; 3-Butyn-1-ol; 4-Hydroxybutyryl-CoA; Methyl acetate; meso-2,3-Butanediol; Propane; Butane

This pathway is Butanoate metabolism - Streptomyces formicae.
KEGG pathway sfk00650
Class: Metabolism > Carbohydrate metabolism

Modules complete in this genome:
  GABA (gamma-Aminobutyrate) shunt (M00027)

Related pathways:
  Glycolysis / Gluconeogenesis; Citrate cycle (TCA cycle); Alanine, aspartate and glutamate metabolism; Arginine and proline metabolism; Pyruvate metabolism; Vitamin B6 metabolism
